Bacteriochlorophyll biosynthesis (light-independent) in Candidatus Viridilinea mediisalina

Class: Porphyrin-containing compound metabolism. Proteins placed by automatic annotation (unreviewed entries).

Member: ferredoxin:protochlorophyllide reductase (ATP-dependent) (EC 1.3.7.7). Genes: bchL (CJ255_20500, A0A2A6RE90), bchN (CJ255_11135, A0A2A6RIR4), bchB (CJ255_11130, A0A2A6RJ97)
  chlorophyllide a + oxidized 2[4Fe-4S]-[ferredoxin] + 2 ADP + 2 phosphate = protochlorophyllide a + reduced 2[4Fe-4S]-[ferredoxin] + 2 ATP + 2 H2O [RHEA:28202]
Member: magnesium-protoporphyrin IX monomethyl ester (oxidative) cyclase (EC 1.14.13.81). Genes: acsF (CJ255_11205, A0A2A6RJ63)
  Mg-protoporphyrin IX 13-monomethyl ester + 3 NADPH + 3 O2 + 2 H(+) = 3,8-divinyl protochlorophyllide a + 3 NADP(+) + 5 H2O [RHEA:33235]
